(R)-mevalonate degradation in Flavobacterium lacus

Class: Metabolic intermediate metabolism. Proteins placed by automatic annotation (unreviewed entries).

Sub-pathway: (S)-3-hydroxy-3-methylglutaryl-CoA from (R)-mevalonate
Step 1 of 1: hydroxymethylglutaryl-CoA reductase (EC 1.1.1.88). Genes: B0I10_10283 (A0A328X4L7)
  (R)-mevalonate + 2 NAD(+) + CoA = (3S)-3-hydroxy-3-methylglutaryl-CoA + 2 NADH + 2 H(+) [RHEA:14833]
